L-histidine biosynthesis in Desulfocicer vacuolatum DSM 3385

Class: Amino-acid biosynthesis. Proteins placed by automatic annotation (unreviewed entries).

Sub-pathway: L-histidine from 5-phospho-alpha-D-ribose 1-diphosphate
Step 1 of 9: ATP phosphoribosyltransferase (EC 2.4.2.17). Genes: hisG (SAMN02746065_11660, A0A1W2DBH2)
  1-(5-phospho-beta-D-ribosyl)-ATP + diphosphate = 5-phospho-alpha-D-ribose 1-diphosphate + ATP [RHEA:18473]
Step 3 of 9: phosphoribosyl-AMP cyclohydrolase (EC 3.5.4.19); phosphoribosyl-ATP diphosphatase (EC 3.6.1.31). Genes: hisI (SAMN02746065_11659, A0A1W2DAC4)
  1-(5-phospho-beta-D-ribosyl)-5'-AMP + H2O = 1-(5-phospho-beta-D-ribosyl)-5-[(5-phospho-beta-D-ribosylamino)methylideneamino]imidazole-4-carboxamide [RHEA:20049]
  1-(5-phospho-beta-D-ribosyl)-ATP + H2O = 1-(5-phospho-beta-D-ribosyl)-5'-AMP + diphosphate + H(+) [RHEA:22828]
Step 5 of 9: imidazole glycerol-phosphate synthase (EC 4.3.2.10). Genes: hisF (SAMN02746065_101107, A0A1W1YJI3), SAMN02746065_10273 (A0A1W1Z4J9)
  5-[(5-phospho-1-deoxy-D-ribulos-1-ylimino)methylamino]-1-(5-phospho-beta-D-ribosyl)imidazole-4-carboxamide + L-glutamine = D-erythro-1-(imidazol-4-yl)glycerol 3-phosphate + 5-amino-1-(5-phospho-beta-D-ribosyl)imidazole-4-carboxamide + L-glutamate + H(+) [RHEA:24793]
Step 5 of 9: imidazole glycerol-phosphate synthase (EC 4.3.2.10); glutaminase (EC 3.5.1.2). Genes: hisH (SAMN02746065_101108, A0A1W1YJQ1), hisH (SAMN02746065_10274, A0A1W1Z4Z4)
  5-[(5-phospho-1-deoxy-D-ribulos-1-ylimino)methylamino]-1-(5-phospho-beta-D-ribosyl)imidazole-4-carboxamide + L-glutamine = D-erythro-1-(imidazol-4-yl)glycerol 3-phosphate + 5-amino-1-(5-phospho-beta-D-ribosyl)imidazole-4-carboxamide + L-glutamate + H(+) [RHEA:24793]
  L-glutamine + H2O = L-glutamate + NH4(+) [RHEA:15889]
Step 6 of 9: imidazoleglycerol-phosphate dehydratase (EC 4.2.1.19). Genes: hisB (SAMN02746065_10759, A0A1W2B877)
  D-erythro-1-(imidazol-4-yl)glycerol 3-phosphate = 3-(imidazol-4-yl)-2-oxopropyl phosphate + H2O [RHEA:11040]
Step 7 of 9: histidinol-phosphate transaminase (EC 2.6.1.9). Genes: hisC (SAMN02746065_12343, A0A1W2E4R0)
  L-histidinol phosphate + 2-oxoglutarate = 3-(imidazol-4-yl)-2-oxopropyl phosphate + L-glutamate [RHEA:23744]
Step 8 of 9: histidinol-phosphatase (EC 3.1.3.15). Genes: SAMN02746065_101148 (A0A1W1YKT1)
  L-histidinol phosphate + H2O = L-histidinol + phosphate [RHEA:14465]
Step 9 of 9: histidinol dehydrogenase (EC 1.1.1.23). Genes: hisD (SAMN02746065_11258, A0A1W2CHT9)
  L-histidinol + 2 NAD(+) + H2O = L-histidine + 2 NADH + 3 H(+) [RHEA:20641]
